L-leucine degradation in Loxia curvirostra

Class: Amino-acid degradation. Proteins placed by automatic annotation (unreviewed entries).

Sub-pathway: (S)-3-hydroxy-3-methylglutaryl-CoA from 3-isovaleryl-CoA
Step 1 of 3: isovaleryl-CoA dehydrogenase (EC 1.3.8.4); short-chain acyl-CoA dehydrogenase (EC 1.3.8.1). Genes: Ivd (LOXCUR_R07488, A0A7K7IU28)
  3-methylbutanoyl-CoA + oxidized [electron-transfer flavoprotein] + H(+) = 3-methylbut-2-enoyl-CoA + reduced [electron-transfer flavoprotein] [RHEA:12276]
  pentanoyl-CoA + oxidized [electron-transfer flavoprotein] + H(+) = (2E)-pentenoyl-CoA + reduced [electron-transfer flavoprotein] [RHEA:43456]
  butanoyl-CoA + oxidized [electron-transfer flavoprotein] + H(+) = (2E)-butenoyl-CoA + reduced [electron-transfer flavoprotein] [RHEA:24004]
  hexanoyl-CoA + oxidized [electron-transfer flavoprotein] + H(+) = (2E)-hexenoyl-CoA + reduced [electron-transfer flavoprotein] [RHEA:43464]
Step 2 of 3: methylcrotonoyl-CoA carboxylase (EC 6.4.1.4). Genes: Mccc2 (LOXCUR_R11893, A0A7K7IB28)
  3-methylbut-2-enoyl-CoA + hydrogencarbonate + ATP = 3-methyl-(2E)-glutaconyl-CoA + ADP + phosphate + H(+) [RHEA:13589]
